FAM9C: predicted functional interactions
Reactome functional interaction network. Organism: Homo sapiens.

FAM9C has a predicted functional interaction (classifier score) with TEX12 (0.89).